Pathway: RNA polymerase - Leptospira gorisiae
KEGG pathway lgor03020
Organism: Leptospira gorisiae (Prokaryotes > Bacteria > Spirochaetota > Leptospira)
Derived from the reference map by orthology, which does not show that the pathway is active here.
Only part of this genome's gene assignments is listed here.
Class: Genetic Information Processing > Transcription

[Genes]
AB3N59_03585: DNA-directed RNA polymerase subunit alpha [K03040; EC 2.7.7.6]
rpoB (AB3N59_03400): DNA-directed RNA polymerase subunit beta [K03043; EC 2.7.7.6]
rpoC (AB3N59_03405): DNA-directed RNA polymerase subunit beta' [K03046; EC 2.7.7.6]
